One subsystem of EMBL GEMs Palleronia marisminoris CECT 7066, a genome-scale metabolic model of Palleronia marisminoris CECT 7066: 3 reactions and 2 genes.
The model file names no subsystems; reactions are grouped by the subsystem or pathway that their identifiers have in BiGG, VMH, KEGG or MetaCyc, so a group may be only a fragment of its pathway.

1. Catechol 2 3 dioxygenase, EC 1.13.11.2
   O2 + Catechol -> 2-Hydroxymuconate semialdehyde  (cytosol)
   Genes: WP_085855031.1

2. 2 hydroxymuconic semi aldehyde, EC 3.7.1.9
   H2O + 2-Hydroxymuconate semialdehyde -> Formate + 2 H+ + 2-Oxopent-4-enoate  (cytosol)
   Genes: WP_085854910.1

3. Toluene monooxygenase  pWW0, EC 1.14.13, 1.14.13.
   H+ + NADH + O2 + Toluene -> H2O + NAD+ + Benzyl alcohol  (cytosol)

Genes: WP_085855031.1, WP_085854910.1

Subsystem: Aromatic Compounds Degradation, Toluene Pathway